Pathway: Bacterial secretion system - Exiguobacterium antarcticum
KEGG pathway ean03070
Organism: Exiguobacterium antarcticum (Prokaryotes > Bacteria > Bacilli > Exiguobacterium)
The steps and any description are KEGG's general ones. This genome's genes are matched to them by orthology.
Class: Environmental Information Processing > Membrane transport

Genes
- secD (Eab7_1940): Protein translocase subunit SecD [K03072]
- secF (Eab7_1939): Protein translocase subunit SecF [K03074]
- secE (Eab7_0083): Preprotein translocase, SecE subunit [K03073]
- Eab7_2225: Preprotein translocase, SecG subunit [K03075]
- secY (Eab7_0118): Preprotein translocase subunit SecY [K03076]
- Eab7_1941: UPF0092 membrane protein [K03210]
- yidC (Eab7_2853): Membrane protein insertase YidC [K03217]
- secA1 (Eab7_2269): Protein translocase subunit SecA 1 [K03070; EC 7.4.2.8]
- secA2 (Eab7_2325): Hypothetical protein [K03070; EC 7.4.2.8]
- ftsY (Eab7_1754): Signal recognition particle receptor FtsY [K03110]
- ffh (Eab7_1752): Signal recognition particle protein [K03106; EC 3.6.5.4]
- Eab7_2595: Twin-arginine translocation protein, TatA/E family subunit protein [K03116]
- Eab7_2594: Sec-independent protein translocase, TatC subunit [K03118]
